# Glycine, serine and threonine metabolism - Corynebacterium auriscanis
KEGG pathway caus00260
Organism: Corynebacterium auriscanis (Prokaryotes > Bacteria > Actinomycetota > Corynebacterium)
Genes are placed on KEGG's reference pathway by orthology. The organism may not use every step.
Only part of this genome's gene assignments is listed here.
Class: Metabolism > Amino acid metabolism

Serine is derived from 3-phospho-D-glycerate, an intermediate of glycolysis, and glycine is derived from serine. Threonine is an essential amino acid, which animals cannot synthesize. In bacteria and plants, threonine is derived from aspartate.

## Threonine biosynthesis, aspartate => homoserine => threonine (module M00018, complete in this genome)
Step 1: L-Aspartate => 4-Phospho-L-aspartate. ATP + L-Aspartate <=> ADP + 4-Phospho-L-aspartate (R00480, EC 2.7.2.4). Catalysed by aspartate kinase: lysC (CAURIC_10725).
Step 2: 4-Phospho-L-aspartate => L-Aspartate 4-semialdehyde. L-Aspartate 4-semialdehyde + Orthophosphate + NADP+ <=> 4-Phospho-L-aspartate + NADPH + H+ (R02291, EC 1.2.1.11). Catalysed by aspartate-semialdehyde dehydrogenase: asd (CAURIC_10715).
Step 3: L-Aspartate 4-semialdehyde <=> L-Homoserine. L-Homoserine + NAD+ <=> L-Aspartate 4-semialdehyde + NADH + H+ (R01773, EC 1.1.1.3). Catalysed by homoserine dehydrogenase: hom (CAURIC_07330). Alternatively: L-Homoserine + NADP+ <=> L-Aspartate 4-semialdehyde + NADPH + H+ (R01775, EC 1.1.1.3). Catalysed by homoserine dehydrogenase: hom.
Step 4: L-Homoserine => O-Phospho-L-homoserine. ATP + L-Homoserine <=> ADP + O-Phospho-L-homoserine (R01771, EC 2.7.1.39). Catalysed by homoserine kinase: thrB (CAURIC_07325).
Step 5: O-Phospho-L-homoserine => L-Threonine. O-Phospho-L-homoserine + H2O <=> L-Threonine + Orthophosphate (R01466, EC 4.2.3.1). Catalysed by threonine synthase: thrC (CAURIC_03825).

## Serine biosynthesis, glycerate-3P => serine (module M00020, complete in this genome)
Step 1: 3-Phospho-D-glycerate <=> 3-Phosphonooxypyruvate. 3-Phospho-D-glycerate + NAD+ <=> 3-Phosphonooxypyruvate + NADH + H+ (R01513, EC 1.1.1.95). Catalysed by D-3-phosphoglycerate dehydrogenase / 2-oxoglutarate reductase: serA (CAURIC_06940).
Step 2: 3-Phosphonooxypyruvate <=> O-Phospho-L-serine. O-Phospho-L-serine + 2-Oxoglutarate <=> 3-Phosphonooxypyruvate + L-Glutamate (R04173, EC 2.6.1.52). Catalysed by phosphoserine aminotransferase: serC (CAURIC_02615).
Step 3: O-Phospho-L-serine => L-Serine. O-Phospho-L-serine + H2O <=> L-Serine + Orthophosphate (R00582, EC 3.1.3.3). Catalysed by phosphoserine phosphatase: serB1 (CAURIC_02945).

## Betaine biosynthesis, choline => betaine (module M00555, complete in this genome)
Step 1: Choline => Betaine aldehyde. Choline + Acceptor <=> Betaine aldehyde + Reduced acceptor (R01025, EC 1.1.99.1). Catalysed by choline dehydrogenase: betA (CAURIC_06495).
Step 2: Betaine aldehyde => Betaine. Betaine aldehyde + NAD+ + H2O <=> Betaine + NADH + 2 H+ (R02565, EC 1.2.1.8). Catalysed by betaine-aldehyde dehydrogenase: gbsA (CAURIC_06485). Alternatively: Betaine aldehyde + NADP+ + H2O <=> Betaine + NADPH + 2 H+ (R02566, EC 1.2.1.8). Catalysed by betaine-aldehyde dehydrogenase: gbsA.

## Glycine cleavage system (module M00621, complete in this genome)
Step 1: Glycine + Lipoylprotein <=> [Protein]-S8-aminomethyldihydrolipoyllysine + CO2 (R03425, EC 1.4.4.2). Catalysed by glycine cleavage system P protein (glycine dehydrogenase): gcvP (CAURIC_01490).
Step 2: [Protein]-S8-aminomethyldihydrolipoyllysine + Tetrahydrofolate <=> Dihydrolipoylprotein + 5,10-Methylenetetrahydrofolate + Ammonia (R04125, EC 2.1.2.10). Catalysed by glycine cleavage system T protein (aminomethyltransferase): gcvT (CAURIC_01495).
Step 3: Dihydrolipoylprotein => Lipoylprotein. Dihydrolipoylprotein + NAD+ <=> Lipoylprotein + NADH + H+ (R03815, EC 1.8.1.4). Catalysed by dihydrolipoyl dehydrogenase: lpd (CAURIC_10380).
Step 4: From the substrate of step 2: Glycine + Tetrahydrofolate => Ammonia + 5,10-Methylenetetrahydrofolate. Glycine + Tetrahydrofolate + NAD+ <=> 5,10-Methylenetetrahydrofolate + Ammonia + CO2 + NADH + H+ (R01221, EC 1.4.1.27). Catalysed by glycine cleavage system P protein (glycine dehydrogenase): gcvP; dihydrolipoyl dehydrogenase: lpd; glycine cleavage system T protein (aminomethyltransferase): gcvT; glycine cleavage system H protein: gcvH (CAURIC_01510).

## Further reactions
* Glycine <=> L-Serine. 5,10-Methylenetetrahydrofolate + Glycine + H2O <=> Tetrahydrofolate + L-Serine (R00945, EC 2.1.2.1). Catalysed by glycine hydroxymethyltransferase: glyA1 (CAURIC_07790).
* L-Serine => Pyruvate. L-Serine <=> Pyruvate + Ammonia (R00220, EC 4.3.1.17, 4.3.1.19). Catalysed by L-serine dehydratase: sdaA (CAURIC_08400); threonine dehydratase: ilvA (CAURIC_07090).
* L-2,4-Diaminobutanoate => 1,3-Diaminopropane. L-2,4-Diaminobutanoate <=> 1,3-Diaminopropane + CO2 (R07650, EC 4.1.1.86). Catalysed by L-2,4-diaminobutyrate decarboxylase: ddc (CAURIC_09730).
* L-Threonine => 2-Oxobutanoate. L-Threonine <=> 2-Oxobutanoate + Ammonia (R00996, EC 4.3.1.19). Catalysed by threonine dehydratase: ilvA.
* L-Serine => L-Tryptophan. L-Serine + Indoleglycerol phosphate <=> L-Tryptophan + D-Glyceraldehyde 3-phosphate + H2O (R02722, EC 4.2.1.20). Catalysed by tryptophan synthase alpha chain: trpA (CAURIC_04385); tryptophan synthase beta chain: trpB (CAURIC_04380).
* 2-Phospho-D-glycerate <=> 3-Phospho-D-glycerate (R01518, EC 5.4.2.11). Catalysed by 2,3-bisphosphoglycerate-dependent phosphoglycerate mutase: gpmA (CAURIC_10255).

## Modules complete in this genome
* Serine biosynthesis, glycerate-3P => serine (M00020)
* Threonine biosynthesis, aspartate => homoserine => threonine (M00018)
* Betaine biosynthesis, choline => betaine (M00555)
* Glycine cleavage system (M00621)
